Gardnerella sp. DNF01189

Carbohydrate-active enzymes of this genome, by CAZy family (locus or protein name [GenBank protein]).
Taxonomy ID: 2749063
Lineage: cellular organisms; Bacteria; Bacillati; Actinomycetota; Actinomycetes; Bifidobacteriales; Bifidobacteriaceae; Gardnerella; unclassified Gardnerella
Glycoside Hydrolases (GH) in 15 proteins; GlycosylTransferases (GT) in 13 proteins; Carbohydrate-Binding Modules (CBM) in 7 proteins

GH13 (5): HXT41_04125 [XQS85372.1]; HXT41_00850 [XQS84796.1]; HXT41_04010 [XQS85350.1]; HXT41_04210 [XQS85386.1]; HXT41_04105 [XQS85368.1]
GH13+CBM25+CBM41+CBM41+CBM48+GH13 (1): HXT41_00855 (PulA) [XQS85781.1]
GH25 (2): HXT41_02660 [XQS85122.1]; HXT41_03535 [XQS85816.1]
GH31 (1): HXT41_04000 [XQS85349.1]
GH77 (2): HXT41_05585 (MalQ) [XQS85622.1]; HXT41_04035 (MalQ) [XQS85354.1]
GHnc (1): HXT41_06105 [XQS85719.1]
GT2 (4): HXT41_03480 [XQS85257.1]; HXT41_03275 [XQS85808.1]; HXT41_01810 [XQS84966.1]; HXT41_03525 [XQS85266.1]
GT4 (2): HXT41_06315 [XQS85849.1]; HXT41_03485 [XQS85258.1]
GT28 (1): HXT41_03100 [XQS85198.1]
GT35 (1): HXT41_04410 [XQS85420.1]
GT51 (2): HXT41_03950 [XQS85339.1]; HXT41_05870 [XQS85678.1]
GT119 (2): HXT41_03105 [XQS85199.1]; HXT41_04460 [XQS85430.1]
GTnc (1): HXT41_00755 (fragment) [XQS84780.1]
CBM48+GH13 (3): HXT41_04030 (PulA) [XQS85353.1]; HXT41_00790 (GlgB) [XQS84787.1]; HXT41_00900 (GlgX) [XQS84805.1]
CBM50 (1): HXT41_00670 [XQS84765.1]